Glycerol degradation via glycerol kinase pathway in Thiohalorhabdus denitrificans

Class: Polyol metabolism. Proteins placed by automatic annotation (unreviewed entries).

Sub-pathway: sn-glycerol 3-phosphate from glycerol
Step 1 of 1: glycerol kinase (EC 2.7.1.30). Genes: glpK (SAMN05661077_2563, A0A0P9CF60)
  glycerol + ATP = sn-glycerol 3-phosphate + ADP + H(+) [RHEA:21644]
